Clusters of the STRING functional association network
Organism: Coffea canephora

Mixed, incl. Calmodulin-binding, and Amine Oxidase reactions: A0A068TNB2, MLO-4, A0A068U1Q4, A0A068U524, A0A068UBV1, MLO-12, A0A068UP08, A0A068V091, A0A068V0K1, A0A068V2G4, A0A068V2G9, A0A068V8F0
Mixed, incl. Amine Oxidase reactions, and Fatty acyl-AMP ligase /fatty acyl-CoA ligase: A0A068U524, MLO-12, A0A068V091, A0A068V0K1, A0A068V2G4
Mixed, incl. Trigger factor, and HNH endonuclease: A0A068TLL3, A0A068TW14, A0A068U3K6, A0A068UQ97, A0A068UXE3, A0A068V9E6, A0A068VAB3
Mixed, incl. Transferase family, and Fantastic Four domain: A0A068TRY5, A0A068TSI0, A0A068TSR4, A0A068TSU6, A0A068TVL2, A0A068TVV5, A0A068U3F7, A0A068U691, A0A068U7B6, A0A068U8C8, A0A068U8F6, A0A068U906, A0A068UHI5, A0A068UIQ2, A0A068ULT1, A0A068US48, A0A068UY78, A0A068V9F5, A0A068VCU7, A0A068VHQ7, A0A068VJR7, A0A068VK66
Mostly uncharacterized, incl. Zinc finger, PMZ-type, and Spermidine metabolic process: A0A068TRY5, A0A068TSI0, A0A068TSR4, A0A068TSU6, A0A068TVL2, A0A068TVV5, A0A068U7B6, A0A068U8C8, A0A068U906, A0A068UHI5, A0A068V9F5, A0A068VCU7
Mixed, incl. Spermidine metabolic process, and Ovate protein family: A0A068TVL2, A0A068TVV5, A0A068U7B6, A0A068U8C8, A0A068UHI5
Mixed, incl. GTPase complex, and G protein-coupled receptor activity: A0A068TM93, A0A068TMB0, A0A068TNW7, A0A068TQQ5, A0A068TTP2, A0A068TUU0, A0A068U1L8, A0A068U4A0, A0A068U4J3, A0A068U6T2, A0A068U784, A0A068UCH5, A0A068UH46, A0A068UKK7, A0A068UL96, A0A068UN47, A0A068UP96, A0A068UR23, A0A068UTF7, A0A068UU17, A0A068UY00, A0A068UYM3, A0A068UYU3, A0A068UZ02, A0A068V192, A0A068V3P8, A0A068V7X6, A0A068VA51, A0A068VA75, A0A068VCJ6, A0A068VF04, A0A068VFB0, A0A068VI56, A0A068VLI8, A0A068VM77
Mixed, incl. GTPase complex, and Stage III sporulation protein AA, AAA+ ATPase domain: A0A068TM93, A0A068TMB0, A0A068TNW7, A0A068TQQ5, A0A068TTP2, A0A068TUU0, A0A068U1L8, A0A068U4J3, A0A068U784, A0A068UCH5, A0A068UH46, A0A068UKK7, A0A068UL96, A0A068UN47, A0A068UP96, A0A068UR23, A0A068UTF7, A0A068UU17, A0A068UY00, A0A068UYM3, A0A068UYU3, A0A068UZ02, A0A068V192, A0A068V3P8, A0A068V7X6, A0A068VA51, A0A068VF04, A0A068VFB0, A0A068VI56, A0A068VLI8
Mixed, incl. Fantastic Four domain, and Long-chain fatty acid biosynthetic process: A0A068U3F7, A0A068U691, A0A068U8F6, A0A068UIQ2, A0A068ULT1, A0A068US48, A0A068UY78, A0A068VHQ7, A0A068VJR7, A0A068VK66
Mixed, incl. Phloem protein 2, and Pathogenesis-related protein Bet v 1 family: A0A068U691, A0A068U8F6, A0A068ULT1, A0A068US48, A0A068VJR7
Mixed, incl. Fantastic Four domain, and Long-chain fatty acid biosynthetic process: A0A068U3F7, A0A068UIQ2, A0A068UY78, A0A068VHQ7, A0A068VK66
Mixed, incl. GTPase complex, and Stage III sporulation protein AA, AAA+ ATPase domain: A0A068TM93, A0A068TMB0, A0A068TNW7, A0A068TQQ5, A0A068TTP2, A0A068TUU0, A0A068U1L8, A0A068U4J3, A0A068U784, A0A068UCH5, A0A068UKK7, A0A068UP96, A0A068UR23, A0A068UTF7, A0A068UU17, A0A068UY00, A0A068UYM3, A0A068UYU3, A0A068UZ02, A0A068V3P8, A0A068V7X6, A0A068VF04, A0A068VI56, A0A068VLI8
Mixed, incl. Late embryogenesis abundant protein 1/2/D7, and X-domain of DnaJ-containing: A0A068TQ29, A0A068TRZ8, A0A068TSV2, A0A068TSW8, A0A068TTQ9, A0A068TU76, A0A068TWF6, A0A068U100, A0A068U190, A0A068U2G7, A0A068UBK1, A0A068UDI3, A0A068UDU2, A0A068UEP5, A0A068UI06, A0A068UNN0, A0A068UUN7, A0A068UWV2, A0A068UX47, A0A068UXL3, A0A068UYC1, A0A068V043, A0A068V2T8, A0A068V497, A0A068V633, A0A068VCA8, A0A068VH87, A0A068VHW1, A0A068VJR2, A0A068VM82
Mixed, incl. Late embryogenesis abundant protein 1/2/D7, and X-domain of DnaJ-containing: A0A068TQ29, A0A068TRZ8, A0A068TSW8, A0A068TTQ9, A0A068TU76, A0A068U100, A0A068U2G7, A0A068UBK1, A0A068UDU2, A0A068UI06, A0A068UNN0, A0A068UUN7, A0A068UX47, A0A068V497, A0A068V633, A0A068VH87, A0A068VJR2, A0A068VM82
Mixed, incl. Late embryogenesis abundant protein 1/2/D7, and Late embryogenesis abundant protein: A0A068TQ29, A0A068TRZ8, A0A068TTQ9, A0A068TU76, A0A068U100, A0A068U2G7, A0A068UNN0, A0A068UX47, A0A068V497, A0A068V633, A0A068VM82
Late embryogenesis abundant (LEA) group 1 , and Late embryogenesis abundant protein 1/2/D7: A0A068TRZ8, A0A068U100, A0A068UNN0, A0A068UX47, A0A068VM82
GTPase complex, and Stage III sporulation protein AA, AAA+ ATPase domain: A0A068TM93, A0A068TMB0, A0A068TNW7, A0A068TTP2, A0A068TUU0, A0A068U1L8, A0A068U784, A0A068UCH5, A0A068UKK7, A0A068UP96, A0A068UTF7, A0A068UU17, A0A068UYM3, A0A068V3P8, A0A068V7X6, A0A068VI56, A0A068VLI8
Mixed, incl. Low-temperature-induced 78kDa/65kDa, and Small hydrophilic plant seed protein: A0A068TQ29, A0A068TTQ9, A0A068TU76, A0A068V497, A0A068V633
Mixed, incl. Late embryogenesis abundant protein 1/2/D7, and CSC1/OSCA1-like, cytosolic domain: A0A068TSV2, A0A068TWF6, A0A068U190, A0A068UDI3, A0A068UEP5, A0A068UWV2, A0A068UXL3, A0A068UYC1, A0A068V043, A0A068V2T8, A0A068VCA8, A0A068VHW1
Mixed, incl. Protein PELPK2, and Ceramide transport: A0A068UEP5, A0A068UXL3, A0A068UYC1, A0A068V043, A0A068V2T8, A0A068VCA8
GTPase complex, and Stage III sporulation protein AA, AAA+ ATPase domain: A0A068TM93, A0A068TMB0, A0A068TNW7, A0A068TTP2, A0A068TUU0, A0A068U1L8, A0A068UCH5, A0A068UTF7, A0A068UYM3, A0A068V7X6, A0A068VI56
GTPase complex, and Phenotypic switching: A0A068TM93, A0A068TMB0, A0A068TTP2, A0A068UCH5, A0A068VI56
CCAAT-binding factor complex, and Zinc finger, GATA-type: A0A068TLY9, A0A068TN42, A0A068TPA2, A0A068TPA3, A0A068TUH8, A0A068TXX6, A0A068U185, A0A068U3P2, A0A068U441, A0A068U5D1, A0A068U7K3, A0A068U7P9, A0A068U8Y9, A0A068U9G9, A0A068UDV1, A0A068UF30, A0A068UG11, A0A068UH68, A0A068UI11, A0A068UJ90, A0A068UKG4, A0A068ULV5, A0A068UNS4, A0A068UPW6, A0A068UQ96, A0A068UTG5, A0A068UXD0, A0A068UXG0, A0A068UY21, A0A068UZA6, A0A068UZB6, A0A068V0C8, A0A068V148, A0A068V3I5, A0A068V4A0, A0A068V4D6, A0A068V4E1, A0A068V5L4, A0A068V678, A0A068V7D6, A0A068V7D8, A0A068V7V0, A0A068V924, A0A068V9S9, A0A068V9V1, A0A068VCF8, A0A068VCV4, A0A068VE21, A0A068VE79, A0A068VIL0, A0A068VIP2, A0A068VLM9
CCAAT-binding factor complex, and Zinc finger, GATA-type: A0A068TLY9, A0A068TN42, A0A068TPA2, A0A068TPA3, A0A068TUH8, A0A068U441, A0A068U5D1, A0A068U7K3, A0A068U7P9, A0A068U8Y9, A0A068UDV1, A0A068UG11, A0A068UH68, A0A068UI11, A0A068UPW6, A0A068UQ96, A0A068UXD0, A0A068UY21, A0A068UZA6, A0A068V0C8, A0A068V3I5, A0A068V4A0, A0A068V4D6, A0A068V4E1, A0A068V5L4, A0A068V678, A0A068V7D6, A0A068V7D8, A0A068V924, A0A068V9V1, A0A068VCV4, A0A068VE21, A0A068VE79, A0A068VIL0, A0A068VIP2
CCAAT-binding factor complex, and Histone-like transcription factor (CBF/NF-Y) and archaeal histone: A0A068TLY9, A0A068TN42, A0A068TPA3, A0A068TUH8, A0A068U441, A0A068U5D1, A0A068U7K3, A0A068U7P9, A0A068U8Y9, A0A068UDV1, A0A068UG11, A0A068UH68, A0A068UPW6, A0A068UQ96, A0A068UXD0, A0A068UY21, A0A068UZA6, A0A068V0C8, A0A068V3I5, A0A068V4A0, A0A068V4D6, A0A068V4E1, A0A068V5L4, A0A068V678, A0A068V7D6, A0A068V9V1, A0A068VCV4, A0A068VE79, A0A068VIL0, A0A068VIP2
CCAAT-binding factor complex, and Histone-like transcription factor (CBF/NF-Y) and archaeal histone: A0A068TPA3, A0A068TUH8, A0A068U5D1, A0A068U7K3, A0A068U7P9, A0A068U8Y9, A0A068UDV1, A0A068UG11, A0A068UH68, A0A068UPW6, A0A068UY21, A0A068UZA6, A0A068V0C8, A0A068V4A0, A0A068V4D6, A0A068V4E1, A0A068V5L4, A0A068V678, A0A068V7D6, A0A068V9V1, A0A068VCV4, A0A068VE79, A0A068VIL0, A0A068VIP2
CCAAT-binding factor complex: A0A068TUH8, A0A068U5D1, A0A068U7K3, A0A068U8Y9, A0A068UDV1, A0A068UH68, A0A068UY21, A0A068UZA6, A0A068V0C8, A0A068V4A0, A0A068V4E1, A0A068V678, A0A068V9V1, A0A068VCV4, A0A068VE79, A0A068VIL0, A0A068VIP2
CCAAT-binding factor complex: A0A068U7K3, A0A068U8Y9, A0A068UDV1, A0A068UH68, A0A068V0C8, A0A068V4E1, A0A068V678, A0A068V9V1, A0A068VE79, A0A068VIL0, A0A068VIP2
CCAAT-binding factor complex: A0A068U7K3, A0A068U8Y9, A0A068V4E1, A0A068V678, A0A068V9V1, A0A068VE79
CCAAT-binding factor, conserved site, and Transcription factor NFYB/HAP3: A0A068UDV1, A0A068UH68, A0A068V0C8, A0A068VIL0, A0A068VIP2
Mixed, incl. Zinc finger binding to DNA consensus sequence [AT]GATA[AG], and GATA transcription factor 18/19/20: A0A068TXX6, A0A068U185, A0A068U3P2, A0A068U9G9, A0A068UF30, A0A068UJ90, A0A068ULV5, A0A068UTG5, A0A068UXG0, A0A068V148, A0A068V9S9, A0A068VCF8, A0A068VLM9
Zinc finger binding to DNA consensus sequence [AT]GATA[AG], and Homeobox-leucine zipper protein GLABRA2/ANL2/PDF2/ATML1-like: A0A068TXX6, A0A068U185, A0A068U3P2, A0A068UTG5, A0A068VCF8
Mixed, incl. GATA transcription factor 18/19/20, and Positive regulation of DNA repair: A0A068UJ90, A0A068ULV5, A0A068UXG0, A0A068V148, A0A068VLM9
Phosphoprotein, and Rer1 family: A0A068TM27, A0A068TNZ6, A0A068TPI3, A0A068TS71, A0A068TSI8, A0A068U5K4, A0A068U6V2, A0A068UBA2, A0A068UD10, A0A068UFF3, A0A068UM38, A0A068UNX6, A0A068US80, A0A068UYB2, A0A068UYH0, A0A068V1M6, A0A068V4G8, A0A068V682, A0A068V6K6, A0A068VBP2, A0A068VCQ2, A0A068VJ23, A0A068VKA0
Phosphoprotein: A0A068TNZ6, A0A068TPI3, A0A068TS71, A0A068TSI8, A0A068U5K4, A0A068UD10, A0A068UFF3, A0A068UNX6, A0A068US80, A0A068UYB2, A0A068UYH0, A0A068V1M6, A0A068V682, A0A068V6K6, A0A068VBP2, A0A068VCQ2, A0A068VJ23
HPT domain superfamily, and CHASE domain: A0A068TNZ6, A0A068TPI3, A0A068TSI8, A0A068U5K4, A0A068UD10, A0A068UFF3, A0A068UNX6, A0A068UYB2, A0A068UYH0, A0A068V1M6, A0A068VBP2, A0A068VJ23
CHASE domain, and HPT domain superfamily: A0A068TNZ6, A0A068TPI3, A0A068U5K4, A0A068UD10, A0A068UYH0, A0A068VJ23
Circadian rhythm - plant, and DNA photolyase activity: A0A068TNX2, A0A068TQ15, A0A068TR35, A0A068TRY4, A0A068TT34, A0A068TT57, A0A068TTH2, A0A068TXM3, A0A068TZD6, A0A068U359, A0A068U3P3, A0A068U4S3, A0A068U6A8, A0A068U724, A0A068U7D4, A0A068U7Q1, A0A068U7R8, A0A068U896, A0A068UA11, A0A068UB64, A0A068UB68, A0A068UBH0, A0A068UC09, A0A068UCJ2, A0A068UDL2, A0A068UDU7, A0A068UGG5, A0A068UGU3, A0A068UI77, A0A068UJ96, A0A068UMA2, A0A068UMW6, A0A068UN94, A0A068UNP7, A0A068UU53, A0A068UUI9, A0A068UUX8, A0A068UV36, A0A068UVA8, A0A068UY63, A0A068V160, A0A068V3H4, A0A068V638, A0A068V8M3, A0A068V9E0, A0A068V9P2, A0A068VAD1, A0A068VC81, A0A068VCJ2, A0A068VDJ9, A0A068VE71, A0A068VEB9, A0A068VEX3, A0A068VHF6, A0A068VIK7, A0A068VJ97, A0A068VL62
Circadian rhythm - plant: A0A068TNX2, A0A068TQ15, A0A068TR35, A0A068TTH2, A0A068TXM3, A0A068U359, A0A068U724, A0A068U7D4, A0A068U7Q1, A0A068U7R8, A0A068U896, A0A068UB64, A0A068UB68, A0A068UBH0, A0A068UC09, A0A068UCJ2, A0A068UDL2, A0A068UDU7, A0A068UGG5, A0A068UI77, A0A068UJ96, A0A068UMA2, A0A068UN94, A0A068UUX8, A0A068UV36, A0A068UVA8, A0A068UY63, A0A068V3H4, A0A068V8M3, A0A068VAD1, A0A068VDJ9, A0A068VEX3, A0A068VHF6, A0A068VJ97
Detection of light stimulus, and Protein EARLY FLOWERING 3-like: A0A068TNX2, A0A068TR35, A0A068TTH2, A0A068TXM3, A0A068U7D4, A0A068U7R8, A0A068U896, A0A068UB64, A0A068UB68, A0A068UC09, A0A068UCJ2, A0A068UDL2, A0A068UI77, A0A068UJ96, A0A068UMA2, A0A068UV36, A0A068UVA8, A0A068UY63, A0A068V3H4, A0A068VAD1, A0A068VHF6, A0A068VJ97
